RNA biosynthesis > transcriptional regulation > transcription factor (TUB)
Triticum turgidum, MapMan bin assignment (PLAZA 5.0)

Identifier: 15.5.21
Parent bin: RNA biosynthesis > transcriptional regulation

Genes assigned to this bin (24):
TRITD1Av1G170180 TRITD1Av1G194680 TRITD1Bv1G156280 TRITD1Bv1G185380 TRITD2Av1G034220 TRITD2Av1G292540 TRITD2Bv1G043120 TRITD2Bv1G262420 TRITD3Av1G180050 TRITD3Av1G218270 TRITD3Bv1G160820 TRITD3Bv1G212730 TRITD4Av1G077690 TRITD4Av1G160930 TRITD4Bv1G044360 TRITD4Bv1G103000 TRITD5Av1G092790 TRITD5Bv1G076090 TRITD6Av1G054180 TRITD6Av1G172130 TRITD6Bv1G065740 TRITD6Bv1G159700 TRITD7Av1G173190 TRITD7Bv1G130250
